One subsystem of EMBL GEMs Actinoplanes globisporus DSM 43857, a genome-scale metabolic model of Actinoplanes globisporus DSM 43857: 23 reactions and 13 genes.
The model file names no subsystems; reactions are grouped by the subsystem or pathway that their identifiers have in BiGG, VMH, KEGG or MetaCyc, so a group may be only a fragment of its pathway.

- D-Alanyl-D-alanine + H2O -> 2 D-Alanine in the cytosol. D-alanine-D-alanine dipeptidase (EC 3.4.13.22), encoded by WP_020510418.1 or WP_084699289.1.
- H2O + Two disacharide linked murein units, pentapeptide crosslinked tetrapeptide (A2pm->D-ala) (middle of chain) -> Two linked disacharide pentapeptide and tetrapeptide murein units (uncrosslinked, middle of chain) in the periplasm. Murein D,D-endopeptidase (murein5px4p) (periplasm), encoded by WP_084699329.1.
- H2O + Three disacharide linked murein units (tetrapeptide crosslinked tetrapeptide (A2pm->D-ala) & tetrapeptide corsslinked tetrapeptide (A2pm->D-ala)) (middle of chain) -> Three disacharide linked murein units (tetrapeptide crosslinked tetrapeptide (A2pm->D-ala), one uncrosslinked tetrapaptide) (middle of chain) in the periplasm. Murein D,D-endopeptidase (murein4px4px4p) (periplasm), encoded by WP_084699329.1.
- Three disacharide linked murein units (tetrapeptide crosslinked tetrapeptide (A2pm->D-ala), one uncrosslinked tetrapaptide) (middle of chain) -> N-Acetyl-D-glucosamine(anhydrous)N-Acetylmuramyl-tetrapeptide + Two disacharide linked murein units, tetrapeptide corsslinked tetrapeptide (A2pm->D-ala) (middle of chain) in the periplasm. Murein lytic transglycosylase (murein4px4p4p) (periplasm), encoded by WP_020513029.1.
- N-Acetyl-D-glucosamine(anhydrous)N-Acetylmuramyl-tetrapeptide [periplasm] + H+ [periplasm] -> N-Acetyl-D-glucosamine(anhydrous)N-Acetylmuramyl-tetrapeptide [cytosol] + H+ [cytosol]. GlcNAc-anhMurNAc tetrapeptide transport in via proton symport (periplasm), no gene assigned.
- N-Acetyl-D-glucosamine(anhydrous)N-Acetylmuramyl-tetrapeptide + H2O -> L-alanine-D-glutamate-meso-2,6-diaminoheptanedioate-D-alanine + N-Acetyl-D-glucosamine(anhydrous)N-Acetylmuramic acid in the cytosol. N-Acetyl-D-glucosamine(anhydrous)N-Acetylmuramyl-tetrapeptide amidase, encoded by WP_084699321.1.
- L-alanine-D-glutamate-meso-2,6-diaminoheptanedioate-D-alanine + H2O -> L-alanine-D-glutamate-meso-2,6-diaminoheptanedioate + D-Alanine in the cytosol. Tetrapeptide L,D-carboxypeptidase, no gene assigned.
- L-alanine-D-glutamate-meso-2,6-diaminoheptanedioate + ATP + UDP-N-acetylmuramate -> ADP + H+ + Phosphate + UDP-N-acetylmuramoyl-L-alanyl-D-gamma-glutamyl-meso-2,6-diaminopimelate in the cytosol. UDP-N-acetylmuramate:L-alanyl-gamma-D-glutamyl-meso-diaminopimelate ligase, no gene assigned.
- N-Acetyl-D-glucosamine(anhydrous)N-Acetylmuramic acid + H2O -> N-Acetyl-D-glucosamine + 1,6-anhydrous-N-Acetylmuramate in the cytosol. N-Acetyl-D-glucosamine(anhydrous)N-Acetylmuramyl beta -1,4-N-acetylglucosaminidase, encoded by WP_020516070.1 or WP_020517388.1 or WP_084699579.1.
- N-Acetyl-D-glucosamine + ATP -> N-Acetyl-D-glucosamine 6-phosphate + ADP + H+ in the cytosol. N-acetylglucosamine kinase (EC 2.7.1.59), no gene assigned.
- 1,6-anhydrous-N-Acetylmuramate + ATP + H2O -> N-acetylmuramate 6-phosphate + ADP + H+ in the cytosol. 1,6-anhydrous-N-Acetylmuramate kinase, no gene assigned.
- N-Acetyl-D-glucosamine(anhydrous)N-Acetylmuramyl-tetrapeptide + H2O -> N-Acetyl-D-glucosamine + 1,6-anhydrous-N-Acetylmuramyl-tetrapeptide in the cytosol. N-Acetyl-D-glucosamine(anhydrous)N-Acetylmuramyl-tetrapeptide beta -1,4-N-acetylglucosaminidase, encoded by WP_020516070.1 or WP_020517388.1 or WP_084699579.1.
- 1,6-anhydrous-N-Acetylmuramyl-tetrapeptide + H2O -> L-alanine-D-glutamate-meso-2,6-diaminoheptanedioate-D-alanine + 1,6-anhydrous-N-Acetylmuramate in the cytosol. Anhydrous-N-Acetylmuramyl-tetrapeptide amidase, encoded by WP_084699321.1.
- H2O + Two disacharide linked murein units, tetrapeptide corsslinked tetrapeptide (A2pm->D-ala) (middle of chain) -> Two linked disacharide tetrapeptide murein units (uncrosslinked, middle of chain) in the periplasm. Murein D,D-endopeptidase (murein4px4p) (periplasm), encoded by WP_084699329.1.
- Two linked disacharide tetrapeptide murein units (uncrosslinked, middle of chain) -> 2 N-Acetyl-D-glucosamine(anhydrous)N-Acetylmuramyl-tetrapeptide in the periplasm. Murein lytic transglycosylase (murein4p4p) (periplasm), encoded by WP_020513029.1.
- H2O + Two disacharide linked murein units, tripeptide crosslinked tripeptide (A2pm->A2pm) (middle of chain) -> Two linked disacharide tripeptide murein units (uncrosslinked, middle of chain) in the periplasm. Murein L,D-endopeptidase (murein3px3p) (periplasm), encoded by WP_020509581.1 or WP_020513797.1 or WP_020515414.1 or WP_026206519.1 or WP_026207012.1.
- Two linked disacharide tripeptide murein units (uncrosslinked, middle of chain) -> 2 N-Acetyl-D-glucosamine(anhydrous)N-Acetylmuramyl-tripeptide in the periplasm. Murein lytic transglycosylase (murein3p3p) (periplasm), encoded by WP_020513029.1.
- N-Acetyl-D-glucosamine(anhydrous)N-Acetylmuramyl-tripeptide [periplasm] + H+ [periplasm] -> N-Acetyl-D-glucosamine(anhydrous)N-Acetylmuramyl-tripeptide [cytosol] + H+ [cytosol]. GlcNAc-anhMurNAc tripeptide transport in via proton symport (periplasm), no gene assigned.
- N-Acetyl-D-glucosamine(anhydrous)N-Acetylmuramyl-tripeptide + H2O -> L-alanine-D-glutamate-meso-2,6-diaminoheptanedioate + N-Acetyl-D-glucosamine(anhydrous)N-Acetylmuramic acid in the cytosol. N-Acetyl-D-glucosamine(anhydrous)N-Acetylmuramyl-tripeptide amidase, encoded by WP_084699321.1.
- N-Acetyl-D-glucosamine(anhydrous)N-Acetylmuramyl-tripeptide + H2O -> N-Acetyl-D-glucosamine + 1,6-anhydrous-N-Acetylmuramyl-tripeptide in the cytosol. N-Acetyl-D-glucosamine(anhydrous)N-Acetylmuramyl-tripeptide beta -1,4-N-acetylglucosaminidase, encoded by WP_020516070.1 or WP_020517388.1 or WP_084699579.1.
- 1,6-anhydrous-N-Acetylmuramyl-tripeptide + H2O -> L-alanine-D-glutamate-meso-2,6-diaminoheptanedioate + 1,6-anhydrous-N-Acetylmuramate in the cytosol. Anhydrous-N-Acetylmuramyl-tripeptide amidase, encoded by WP_084699321.1.
- H2O + Two disacharide linked murein units, pentapeptide corsslinked tripeptide (A2pm->A2pm) (middle of chain) -> Two linked disacharide pentapeptide and tripeptide murein units (uncrosslinked, middle of chain) in the periplasm. Murein L,D-endopeptidase (murein5px3p) (periplasm), encoded by WP_020509581.1 or WP_020513797.1 or WP_020515414.1 or WP_026206519.1 or WP_026207012.1.
- Two linked disacharide tetrapeptide and tripeptide murein units (uncrosslinked, middle of chain) -> N-Acetyl-D-glucosamine(anhydrous)N-Acetylmuramyl-tripeptide + N-Acetyl-D-glucosamine(anhydrous)N-Acetylmuramyl-tetrapeptide in the periplasm. Murein lytic transglycosylase (murein4p3p) (periplasm), encoded by WP_020513029.1.

Subsystem: Murein Recycling